Eucgr.H01971 targets (part 5 of 5)
Eucalyptus grandis, PlantRegMap

Method: promoter scan with the factor's binding motif, no further support

Genes with the motif in their promoter, continued:
Eucgr.J01016, Eucgr.J01017, Eucgr.J01018, Eucgr.J01022, Eucgr.J01026, Eucgr.J01027, Eucgr.J01032, Eucgr.J01033, Eucgr.J01034, Eucgr.J01036, Eucgr.J01038, Eucgr.J01039, Eucgr.J01041, Eucgr.J01044, Eucgr.J01047, Eucgr.J01053, Eucgr.J01063, Eucgr.J01068, Eucgr.J01070, Eucgr.J01072, Eucgr.J01073, Eucgr.J01074, Eucgr.J01082, Eucgr.J01083, Eucgr.J01092,
Eucgr.J01098, Eucgr.J01099, Eucgr.J01102, Eucgr.J01108, Eucgr.J01109, Eucgr.J01114, Eucgr.J01115, Eucgr.J01118, Eucgr.J01119, Eucgr.J01120, Eucgr.J01124, Eucgr.J01127, Eucgr.J01142, Eucgr.J01150, Eucgr.J01152, Eucgr.J01153, Eucgr.J01156, Eucgr.J01164, Eucgr.J01170, Eucgr.J01171, Eucgr.J01177, Eucgr.J01184, Eucgr.J01185, Eucgr.J01186, Eucgr.J01190,
Eucgr.J01192, Eucgr.J01193, Eucgr.J01199, Eucgr.J01202, Eucgr.J01205, Eucgr.J01214, Eucgr.J01216, Eucgr.J01217, Eucgr.J01222, Eucgr.J01225, Eucgr.J01231, Eucgr.J01232, Eucgr.J01233, Eucgr.J01236, Eucgr.J01237, Eucgr.J01239, Eucgr.J01250, Eucgr.J01252, Eucgr.J01253, Eucgr.J01254, Eucgr.J01256, Eucgr.J01257, Eucgr.J01264, Eucgr.J01269, Eucgr.J01270,
Eucgr.J01273, Eucgr.J01275, Eucgr.J01288, Eucgr.J01291, Eucgr.J01300, Eucgr.J01323, Eucgr.J01326, Eucgr.J01338, Eucgr.J01339, Eucgr.J01341, Eucgr.J01345, Eucgr.J01349, Eucgr.J01350, Eucgr.J01351, Eucgr.J01352, Eucgr.J01354, Eucgr.J01355, Eucgr.J01361, Eucgr.J01366, Eucgr.J01370, Eucgr.J01372, Eucgr.J01378, Eucgr.J01383, Eucgr.J01384, Eucgr.J01386,
Eucgr.J01388, Eucgr.J01397, Eucgr.J01402, Eucgr.J01404, Eucgr.J01406, Eucgr.J01407, Eucgr.J01408, Eucgr.J01410, Eucgr.J01420, Eucgr.J01424, Eucgr.J01428, Eucgr.J01431, Eucgr.J01438, Eucgr.J01441, Eucgr.J01445, Eucgr.J01457, Eucgr.J01458, Eucgr.J01461, Eucgr.J01475, Eucgr.J01480, Eucgr.J01482, Eucgr.J01485, Eucgr.J01486, Eucgr.J01489, Eucgr.J01492,
Eucgr.J01495, Eucgr.J01502, Eucgr.J01504, Eucgr.J01509, Eucgr.J01511, Eucgr.J01512, Eucgr.J01516, Eucgr.J01522, Eucgr.J01523, Eucgr.J01532, Eucgr.J01539, Eucgr.J01541, Eucgr.J01547, Eucgr.J01562, Eucgr.J01563, Eucgr.J01576, Eucgr.J01578, Eucgr.J01590, Eucgr.J01594, Eucgr.J01595, Eucgr.J01597, Eucgr.J01599, Eucgr.J01600, Eucgr.J01603, Eucgr.J01605,
Eucgr.J01606, Eucgr.J01610, Eucgr.J01613, Eucgr.J01615, Eucgr.J01616, Eucgr.J01618, Eucgr.J01619, Eucgr.J01622, Eucgr.J01636, Eucgr.J01637, Eucgr.J01646, Eucgr.J01648, Eucgr.J01650, Eucgr.J01653, Eucgr.J01656, Eucgr.J01658, Eucgr.J01660, Eucgr.J01662, Eucgr.J01663, Eucgr.J01666, Eucgr.J01667, Eucgr.J01694, Eucgr.J01702, Eucgr.J01719, Eucgr.J01726,
Eucgr.J01728, Eucgr.J01729, Eucgr.J01748, Eucgr.J01749, Eucgr.J01752, Eucgr.J01759, Eucgr.J01761, Eucgr.J01762, Eucgr.J01763, Eucgr.J01764, Eucgr.J01766, Eucgr.J01767, Eucgr.J01775, Eucgr.J01820, Eucgr.J01825, Eucgr.J01830, Eucgr.J01834, Eucgr.J01839, Eucgr.J01844, Eucgr.J01854, Eucgr.J01857, Eucgr.J01861, Eucgr.J01871, Eucgr.J01875, Eucgr.J01905,
Eucgr.J01906, Eucgr.J01907, Eucgr.J01908, Eucgr.J01912, Eucgr.J01918, Eucgr.J01930, Eucgr.J01931, Eucgr.J01942, Eucgr.J01947, Eucgr.J01953, Eucgr.J01954, Eucgr.J01984, Eucgr.J01995, Eucgr.J02002, Eucgr.J02003, Eucgr.J02011, Eucgr.J02029, Eucgr.J02035, Eucgr.J02038, Eucgr.J02044, Eucgr.J02045, Eucgr.J02047, Eucgr.J02050, Eucgr.J02052, Eucgr.J02054,
Eucgr.J02055, Eucgr.J02059, Eucgr.J02066, Eucgr.J02068, Eucgr.J02070, Eucgr.J02071, Eucgr.J02078, Eucgr.J02081, Eucgr.J02084, Eucgr.J02088, Eucgr.J02100, Eucgr.J02106, Eucgr.J02110, Eucgr.J02120, Eucgr.J02127, Eucgr.J02129, Eucgr.J02132, Eucgr.J02140, Eucgr.J02145, Eucgr.J02147, Eucgr.J02152, Eucgr.J02155, Eucgr.J02157, Eucgr.J02163, Eucgr.J02167,
Eucgr.J02175, Eucgr.J02183, Eucgr.J02187, Eucgr.J02194, Eucgr.J02195, Eucgr.J02196, Eucgr.J02204, Eucgr.J02205, Eucgr.J02207, Eucgr.J02209, Eucgr.J02212, Eucgr.J02213, Eucgr.J02214, Eucgr.J02215, Eucgr.J02221, Eucgr.J02225, Eucgr.J02226, Eucgr.J02228, Eucgr.J02231, Eucgr.J02233, Eucgr.J02234, Eucgr.J02241, Eucgr.J02242, Eucgr.J02246, Eucgr.J02251,
Eucgr.J02252, Eucgr.J02254, Eucgr.J02260, Eucgr.J02263, Eucgr.J02267, Eucgr.J02274, Eucgr.J02278, Eucgr.J02284, Eucgr.J02286, Eucgr.J02308, Eucgr.J02310, Eucgr.J02311, Eucgr.J02319, Eucgr.J02322, Eucgr.J02331, Eucgr.J02339, Eucgr.J02348, Eucgr.J02349, Eucgr.J02353, Eucgr.J02354, Eucgr.J02358, Eucgr.J02360, Eucgr.J02381, Eucgr.J02390, Eucgr.J02391,
Eucgr.J02393, Eucgr.J02395, Eucgr.J02397, Eucgr.J02409, Eucgr.J02411, Eucgr.J02423, Eucgr.J02426, Eucgr.J02428, Eucgr.J02432, Eucgr.J02434, Eucgr.J02436, Eucgr.J02446, Eucgr.J02460, Eucgr.J02462, Eucgr.J02467, Eucgr.J02468, Eucgr.J02469, Eucgr.J02470, Eucgr.J02471, Eucgr.J02472, Eucgr.J02480, Eucgr.J02481, Eucgr.J02487, Eucgr.J02488, Eucgr.J02490,
Eucgr.J02495, Eucgr.J02496, Eucgr.J02500, Eucgr.J02501, Eucgr.J02505, Eucgr.J02517, Eucgr.J02521, Eucgr.J02529, Eucgr.J02539, Eucgr.J02540, Eucgr.J02551, Eucgr.J02553, Eucgr.J02567, Eucgr.J02570, Eucgr.J02571, Eucgr.J02573, Eucgr.J02574, Eucgr.J02579, Eucgr.J02585, Eucgr.J02589, Eucgr.J02590, Eucgr.J02592, Eucgr.J02598, Eucgr.J02602, Eucgr.J02604,
Eucgr.J02608, Eucgr.J02611, Eucgr.J02612, Eucgr.J02620, Eucgr.J02621, Eucgr.J02624, Eucgr.J02629, Eucgr.J02643, Eucgr.J02683, Eucgr.J02684, Eucgr.J02686, Eucgr.J02704, Eucgr.J02717, Eucgr.J02719, Eucgr.J02723, Eucgr.J02729, Eucgr.J02736, Eucgr.J02744, Eucgr.J02747, Eucgr.J02749, Eucgr.J02760, Eucgr.J02766, Eucgr.J02768, Eucgr.J02774, Eucgr.J02785,
Eucgr.J02797, Eucgr.J02807, Eucgr.J02809, Eucgr.J02811, Eucgr.J02821, Eucgr.J02823, Eucgr.J02825, Eucgr.J02834, Eucgr.J02841, Eucgr.J02842, Eucgr.J02844, Eucgr.J02846, Eucgr.J02849, Eucgr.J02850, Eucgr.J02851, Eucgr.J02853, Eucgr.J02855, Eucgr.J02856, Eucgr.J02860, Eucgr.J02867, Eucgr.J02870, Eucgr.J02874, Eucgr.J02878, Eucgr.J02884, Eucgr.J02885,
Eucgr.J02887, Eucgr.J02889, Eucgr.J02896, Eucgr.J02897, Eucgr.J02901, Eucgr.J02930, Eucgr.J02933, Eucgr.J02934, Eucgr.J02935, Eucgr.J02938, Eucgr.J02939, Eucgr.J02940, Eucgr.J02941, Eucgr.J02945, Eucgr.J02947, Eucgr.J02952, Eucgr.J02953, Eucgr.J02954, Eucgr.J02963, Eucgr.J02967, Eucgr.J02973, Eucgr.J02974, Eucgr.J02981, Eucgr.J02987, Eucgr.J02988,
Eucgr.J02990, Eucgr.J02991, Eucgr.J02992, Eucgr.J02996, Eucgr.J03001, Eucgr.J03004, Eucgr.J03007, Eucgr.J03009, Eucgr.J03011, Eucgr.J03015, Eucgr.J03027, Eucgr.J03039, Eucgr.J03045, Eucgr.J03050, Eucgr.J03051, Eucgr.J03053, Eucgr.J03055, Eucgr.J03063, Eucgr.J03069, Eucgr.J03071, Eucgr.J03072, Eucgr.J03076, Eucgr.J03087, Eucgr.J03093, Eucgr.J03103,
Eucgr.J03109, Eucgr.J03111, Eucgr.J03114, Eucgr.J03118, Eucgr.J03121, Eucgr.J03126, Eucgr.J03131, Eucgr.J03132, Eucgr.J03136, Eucgr.J03140, Eucgr.J03141, Eucgr.J03142, Eucgr.J03159, Eucgr.J03166, Eucgr.J03169, Eucgr.J03170, Eucgr.J03171, Eucgr.J03178, Eucgr.J03179, Eucgr.J03182, Eucgr.J03185, Eucgr.J03186, Eucgr.J03192, Eucgr.J03194, Eucgr.J03195,
Eucgr.J03196, Eucgr.J03198, Eucgr.J03201, Eucgr.J03202, Eucgr.K00001, Eucgr.K00011, Eucgr.K00035, Eucgr.K00037, Eucgr.K00041, Eucgr.K00047, Eucgr.K00048, Eucgr.K00049, Eucgr.K00050, Eucgr.K00051, Eucgr.K00053, Eucgr.K00055, Eucgr.K00065, Eucgr.K00066, Eucgr.K00068, Eucgr.K00069, Eucgr.K00074, Eucgr.K00075, Eucgr.K00079, Eucgr.K00082, Eucgr.K00087,
Eucgr.K00093, Eucgr.K00094, Eucgr.K00095, Eucgr.K00096, Eucgr.K00099, Eucgr.K00104, Eucgr.K00106, Eucgr.K00108, Eucgr.K00110, Eucgr.K00112, Eucgr.K00114, Eucgr.K00115, Eucgr.K00122, Eucgr.K00124, Eucgr.K00131, Eucgr.K00134, Eucgr.K00137, Eucgr.K00140, Eucgr.K00143, Eucgr.K00145, Eucgr.K00146, Eucgr.K00148, Eucgr.K00152, Eucgr.K00157, Eucgr.K00160,
Eucgr.K00165, Eucgr.K00167, Eucgr.K00168, Eucgr.K00171, Eucgr.K00177, Eucgr.K00178, Eucgr.K00180, Eucgr.K00183, Eucgr.K00188, Eucgr.K00190, Eucgr.K00191, Eucgr.K00192, Eucgr.K00193, Eucgr.K00194, Eucgr.K00195, Eucgr.K00197, Eucgr.K00198, Eucgr.K00200, Eucgr.K00201, Eucgr.K00203, Eucgr.K00204, Eucgr.K00207, Eucgr.K00208, Eucgr.K00214, Eucgr.K00218,
Eucgr.K00221, Eucgr.K00226, Eucgr.K00230, Eucgr.K00234, Eucgr.K00237, Eucgr.K00241, Eucgr.K00246, Eucgr.K00247, Eucgr.K00248, Eucgr.K00250, Eucgr.K00253, Eucgr.K00257, Eucgr.K00264, Eucgr.K00269, Eucgr.K00271, Eucgr.K00279, Eucgr.K00281, Eucgr.K00282, Eucgr.K00288, Eucgr.K00289, Eucgr.K00294, Eucgr.K00295, Eucgr.K00296, Eucgr.K00299, Eucgr.K00302,
Eucgr.K00303, Eucgr.K00311, Eucgr.K00318, Eucgr.K00320, Eucgr.K00322, Eucgr.K00326, Eucgr.K00329, Eucgr.K00332, Eucgr.K00334, Eucgr.K00374, Eucgr.K00387, Eucgr.K00389, Eucgr.K00400, Eucgr.K00404, Eucgr.K00407, Eucgr.K00413, Eucgr.K00436, Eucgr.K00438, Eucgr.K00439, Eucgr.K00449, Eucgr.K00453, Eucgr.K00464, Eucgr.K00465, Eucgr.K00468, Eucgr.K00471,
Eucgr.K00475, Eucgr.K00476, Eucgr.K00481, Eucgr.K00484, Eucgr.K00506, Eucgr.K00520, Eucgr.K00525, Eucgr.K00534, Eucgr.K00536, Eucgr.K00541, Eucgr.K00545, Eucgr.K00546, Eucgr.K00550, Eucgr.K00555, Eucgr.K00561, Eucgr.K00562, Eucgr.K00578, Eucgr.K00586, Eucgr.K00588, Eucgr.K00589, Eucgr.K00590, Eucgr.K00591, Eucgr.K00592, Eucgr.K00593, Eucgr.K00598,
Eucgr.K00602, Eucgr.K00603, Eucgr.K00608, Eucgr.K00610, Eucgr.K00618, Eucgr.K00621, Eucgr.K00630, Eucgr.K00647, Eucgr.K00654, Eucgr.K00655, Eucgr.K00656, Eucgr.K00660, Eucgr.K00661, Eucgr.K00667, Eucgr.K00690, Eucgr.K00692, Eucgr.K00698, Eucgr.K00700, Eucgr.K00701, Eucgr.K00709, Eucgr.K00714, Eucgr.K00716, Eucgr.K00717, Eucgr.K00718, Eucgr.K00719,
Eucgr.K00726, Eucgr.K00729, Eucgr.K00734, Eucgr.K00735, Eucgr.K00744, Eucgr.K00747, Eucgr.K00750, Eucgr.K00757, Eucgr.K00760, Eucgr.K00763, Eucgr.K00768, Eucgr.K00771, Eucgr.K00775, Eucgr.K00782, Eucgr.K00784, Eucgr.K00788, Eucgr.K00791, Eucgr.K00796, Eucgr.K00798, Eucgr.K00799, Eucgr.K00804, Eucgr.K00811, Eucgr.K00813, Eucgr.K00825, Eucgr.K00827,
Eucgr.K00835, Eucgr.K00844, Eucgr.K00854, Eucgr.K00856, Eucgr.K00861, Eucgr.K00874, Eucgr.K00877, Eucgr.K00880, Eucgr.K00882, Eucgr.K00888, Eucgr.K00891, Eucgr.K00903, Eucgr.K00906, Eucgr.K00907, Eucgr.K00909, Eucgr.K00914, Eucgr.K00931, Eucgr.K00938, Eucgr.K00942, Eucgr.K00943, Eucgr.K00944, Eucgr.K00945, Eucgr.K00946, Eucgr.K00948, Eucgr.K00958,
Eucgr.K00959, Eucgr.K00961, Eucgr.K00980, Eucgr.K00983, Eucgr.K00991, Eucgr.K01004, Eucgr.K01006, Eucgr.K01009, Eucgr.K01010, Eucgr.K01018, Eucgr.K01023, Eucgr.K01027, Eucgr.K01030, Eucgr.K01031, Eucgr.K01032, Eucgr.K01033, Eucgr.K01038, Eucgr.K01039, Eucgr.K01042, Eucgr.K01046, Eucgr.K01048, Eucgr.K01053, Eucgr.K01056, Eucgr.K01061, Eucgr.K01062,
Eucgr.K01064, Eucgr.K01072, Eucgr.K01081, Eucgr.K01083, Eucgr.K01086, Eucgr.K01088, Eucgr.K01089, Eucgr.K01098, Eucgr.K01099, Eucgr.K01103, Eucgr.K01122, Eucgr.K01128, Eucgr.K01137, Eucgr.K01139, Eucgr.K01140, Eucgr.K01141, Eucgr.K01142, Eucgr.K01143, Eucgr.K01147, Eucgr.K01176, Eucgr.K01177, Eucgr.K01180, Eucgr.K01181, Eucgr.K01182, Eucgr.K01186,
Eucgr.K01190, Eucgr.K01196, Eucgr.K01197, Eucgr.K01201, Eucgr.K01213, Eucgr.K01217, Eucgr.K01221, Eucgr.K01224, Eucgr.K01228, Eucgr.K01229, Eucgr.K01232, Eucgr.K01237, Eucgr.K01238, Eucgr.K01240, Eucgr.K01247, Eucgr.K01251, Eucgr.K01255, Eucgr.K01256, Eucgr.K01258, Eucgr.K01267, Eucgr.K01270, Eucgr.K01275, Eucgr.K01277, Eucgr.K01281, Eucgr.K01284,
Eucgr.K01285, Eucgr.K01289, Eucgr.K01291, Eucgr.K01297, Eucgr.K01299, Eucgr.K01301, Eucgr.K01302, Eucgr.K01312, Eucgr.K01313, Eucgr.K01317, Eucgr.K01318, Eucgr.K01320, Eucgr.K01321, Eucgr.K01324, Eucgr.K01325, Eucgr.K01326, Eucgr.K01328, Eucgr.K01331, Eucgr.K01333, Eucgr.K01335, Eucgr.K01336, Eucgr.K01338, Eucgr.K01342, Eucgr.K01345, Eucgr.K01348,
Eucgr.K01354, Eucgr.K01355, Eucgr.K01360, Eucgr.K01363, Eucgr.K01374, Eucgr.K01376, Eucgr.K01385, Eucgr.K01388, Eucgr.K01389, Eucgr.K01391, Eucgr.K01396, Eucgr.K01400, Eucgr.K01401, Eucgr.K01403, Eucgr.K01404, Eucgr.K01406, Eucgr.K01409, Eucgr.K01426, Eucgr.K01427, Eucgr.K01428, Eucgr.K01429, Eucgr.K01437, Eucgr.K01439, Eucgr.K01446, Eucgr.K01448,
Eucgr.K01472, Eucgr.K01475, Eucgr.K01476, Eucgr.K01479, Eucgr.K01485, Eucgr.K01486, Eucgr.K01489, Eucgr.K01502, Eucgr.K01506, Eucgr.K01508, Eucgr.K01511, Eucgr.K01519, Eucgr.K01521, Eucgr.K01522, Eucgr.K01526, Eucgr.K01532, Eucgr.K01536, Eucgr.K01541, Eucgr.K01544, Eucgr.K01545, Eucgr.K01549, Eucgr.K01552, Eucgr.K01555, Eucgr.K01559, Eucgr.K01561,
Eucgr.K01563, Eucgr.K01572, Eucgr.K01574, Eucgr.K01575, Eucgr.K01580, Eucgr.K01604, Eucgr.K01605, Eucgr.K01606, Eucgr.K01639, Eucgr.K01643, Eucgr.K01647, Eucgr.K01648, Eucgr.K01657, Eucgr.K01667, Eucgr.K01669, Eucgr.K01677, Eucgr.K01678, Eucgr.K01683, Eucgr.K01687, Eucgr.K01689, Eucgr.K01697, Eucgr.K01698, Eucgr.K01699, Eucgr.K01701, Eucgr.K01702,
Eucgr.K01704, Eucgr.K01705, Eucgr.K01706, Eucgr.K01707, Eucgr.K01709, Eucgr.K01710, Eucgr.K01712, Eucgr.K01741, Eucgr.K01743, Eucgr.K01749, Eucgr.K01750, Eucgr.K01762, Eucgr.K01764, Eucgr.K01772, Eucgr.K01778, Eucgr.K01787, Eucgr.K01803, Eucgr.K01806, Eucgr.K01811, Eucgr.K01813, Eucgr.K01817, Eucgr.K01829, Eucgr.K01835, Eucgr.K01838, Eucgr.K01846,
Eucgr.K01852, Eucgr.K01853, Eucgr.K01856, Eucgr.K01860, Eucgr.K01861, Eucgr.K01865, Eucgr.K01866, Eucgr.K01870, Eucgr.K01876, Eucgr.K01878, Eucgr.K01881, Eucgr.K01882, Eucgr.K01892, Eucgr.K01899, Eucgr.K01902, Eucgr.K01903, Eucgr.K01905, Eucgr.K01906, Eucgr.K01909, Eucgr.K01910, Eucgr.K01912, Eucgr.K01913, Eucgr.K01916, Eucgr.K01919, Eucgr.K01929,
Eucgr.K01940, Eucgr.K01942, Eucgr.K01945, Eucgr.K01947, Eucgr.K01948, Eucgr.K01949, Eucgr.K01951, Eucgr.K01957, Eucgr.K01959, Eucgr.K01961, Eucgr.K01962, Eucgr.K01968, Eucgr.K01977, Eucgr.K01979, Eucgr.K01980, Eucgr.K01998, Eucgr.K01999, Eucgr.K02003, Eucgr.K02017, Eucgr.K02018, Eucgr.K02027, Eucgr.K02030, Eucgr.K02054, Eucgr.K02056, Eucgr.K02059,
Eucgr.K02063, Eucgr.K02066, Eucgr.K02072, Eucgr.K02073, Eucgr.K02075, Eucgr.K02082, Eucgr.K02084, Eucgr.K02085, Eucgr.K02089, Eucgr.K02091, Eucgr.K02100, Eucgr.K02109, Eucgr.K02110, Eucgr.K02117, Eucgr.K02129, Eucgr.K02132, Eucgr.K02137, Eucgr.K02140, Eucgr.K02146, Eucgr.K02152, Eucgr.K02155, Eucgr.K02156, Eucgr.K02160, Eucgr.K02161, Eucgr.K02165,
Eucgr.K02171, Eucgr.K02172, Eucgr.K02174, Eucgr.K02176, Eucgr.K02179, Eucgr.K02181, Eucgr.K02186, Eucgr.K02188, Eucgr.K02193, Eucgr.K02198, Eucgr.K02200, Eucgr.K02203, Eucgr.K02206, Eucgr.K02210, Eucgr.K02213, Eucgr.K02219, Eucgr.K02220, Eucgr.K02227, Eucgr.K02229, Eucgr.K02230, Eucgr.K02233, Eucgr.K02234, Eucgr.K02235, Eucgr.K02236, Eucgr.K02239,
Eucgr.K02241, Eucgr.K02242, Eucgr.K02243, Eucgr.K02247, Eucgr.K02248, Eucgr.K02250, Eucgr.K02251, Eucgr.K02258, Eucgr.K02261, Eucgr.K02265, Eucgr.K02266, Eucgr.K02271, Eucgr.K02272, Eucgr.K02276, Eucgr.K02286, Eucgr.K02291, Eucgr.K02300, Eucgr.K02303, Eucgr.K02304, Eucgr.K02306, Eucgr.K02309, Eucgr.K02313, Eucgr.K02314, Eucgr.K02318, Eucgr.K02332,
Eucgr.K02341, Eucgr.K02343, Eucgr.K02344, Eucgr.K02345, Eucgr.K02358, Eucgr.K02362, Eucgr.K02363, Eucgr.K02383, Eucgr.K02392, Eucgr.K02408, Eucgr.K02409, Eucgr.K02413, Eucgr.K02423, Eucgr.K02425, Eucgr.K02426, Eucgr.K02430, Eucgr.K02432, Eucgr.K02433, Eucgr.K02436, Eucgr.K02437, Eucgr.K02446, Eucgr.K02452, Eucgr.K02457, Eucgr.K02462, Eucgr.K02463,
Eucgr.K02468, Eucgr.K02470, Eucgr.K02471, Eucgr.K02479, Eucgr.K02492, Eucgr.K02494, Eucgr.K02495, Eucgr.K02496, Eucgr.K02504, Eucgr.K02505, Eucgr.K02507, Eucgr.K02522, Eucgr.K02524, Eucgr.K02527, Eucgr.K02533, Eucgr.K02534, Eucgr.K02535, Eucgr.K02539, Eucgr.K02540, Eucgr.K02544, Eucgr.K02545, Eucgr.K02546, Eucgr.K02548, Eucgr.K02553, Eucgr.K02566,
Eucgr.K02567, Eucgr.K02568, Eucgr.K02570, Eucgr.K02571, Eucgr.K02583, Eucgr.K02593, Eucgr.K02597, Eucgr.K02599, Eucgr.K02600, Eucgr.K02608, Eucgr.K02615, Eucgr.K02618, Eucgr.K02619, Eucgr.K02621, Eucgr.K02624, Eucgr.K02630, Eucgr.K02631, Eucgr.K02633, Eucgr.K02638, Eucgr.K02646, Eucgr.K02647, Eucgr.K02649, Eucgr.K02659, Eucgr.K02660, Eucgr.K02662,
Eucgr.K02665, Eucgr.K02669, Eucgr.K02699, Eucgr.K02700, Eucgr.K02702, Eucgr.K02708, Eucgr.K02712, Eucgr.K02714, Eucgr.K02719, Eucgr.K02726, Eucgr.K02727, Eucgr.K02730, Eucgr.K02739, Eucgr.K02742, Eucgr.K02748, Eucgr.K02749, Eucgr.K02750, Eucgr.K02752, Eucgr.K02753, Eucgr.K02754, Eucgr.K02764, Eucgr.K02766, Eucgr.K02770, Eucgr.K02787, Eucgr.K02789,
Eucgr.K02790, Eucgr.K02796, Eucgr.K02798, Eucgr.K02800, Eucgr.K02807, Eucgr.K02809, Eucgr.K02810, Eucgr.K02820, Eucgr.K02823, Eucgr.K02824, Eucgr.K02829, Eucgr.K02830, Eucgr.K02831, Eucgr.K02836, Eucgr.K02837, Eucgr.K02838, Eucgr.K02842, Eucgr.K02846, Eucgr.K02847, Eucgr.K02856, Eucgr.K02859, Eucgr.K02861, Eucgr.K02864, Eucgr.K02866, Eucgr.K02867,
Eucgr.K02869, Eucgr.K02871, Eucgr.K02874, Eucgr.K02879, Eucgr.K02882, Eucgr.K02891, Eucgr.K02897, Eucgr.K02898, Eucgr.K02905, Eucgr.K02906, Eucgr.K02907, Eucgr.K02915, Eucgr.K02916, Eucgr.K02924, Eucgr.K02930, Eucgr.K02933, Eucgr.K02936, Eucgr.K02940, Eucgr.K02941, Eucgr.K02943, Eucgr.K02944, Eucgr.K02950, Eucgr.K02953, Eucgr.K02956, Eucgr.K02958,
Eucgr.K02959, Eucgr.K02971, Eucgr.K02973, Eucgr.K02980, Eucgr.K02984, Eucgr.K02988, Eucgr.K02991, Eucgr.K02992, Eucgr.K02995, Eucgr.K02996, Eucgr.K02997, Eucgr.K02998, Eucgr.K03004, Eucgr.K03006, Eucgr.K03008, Eucgr.K03013, Eucgr.K03014, Eucgr.K03017, Eucgr.K03018, Eucgr.K03019, Eucgr.K03024, Eucgr.K03042, Eucgr.K03045, Eucgr.K03047, Eucgr.K03056,
Eucgr.K03058, Eucgr.K03059, Eucgr.K03060, Eucgr.K03066, Eucgr.K03076, Eucgr.K03105, Eucgr.K03111, Eucgr.K03131, Eucgr.K03135, Eucgr.K03144, Eucgr.K03151, Eucgr.K03163, Eucgr.K03170, Eucgr.K03171, Eucgr.K03172, Eucgr.K03174, Eucgr.K03180, Eucgr.K03186, Eucgr.K03187, Eucgr.K03188, Eucgr.K03190, Eucgr.K03191, Eucgr.K03194, Eucgr.K03195, Eucgr.K03196,
Eucgr.K03197, Eucgr.K03199, Eucgr.K03204, Eucgr.K03206, Eucgr.K03210, Eucgr.K03211, Eucgr.K03213, Eucgr.K03214, Eucgr.K03215, Eucgr.K03217, Eucgr.K03218, Eucgr.K03219, Eucgr.K03222, Eucgr.K03223, Eucgr.K03224, Eucgr.K03225, Eucgr.K03226, Eucgr.K03227, Eucgr.K03228, Eucgr.K03230, Eucgr.K03234, Eucgr.K03236, Eucgr.K03237, Eucgr.K03246, Eucgr.K03249,
Eucgr.K03256, Eucgr.K03257, Eucgr.K03260, Eucgr.K03263, Eucgr.K03264, Eucgr.K03269, Eucgr.K03271, Eucgr.K03272, Eucgr.K03273, Eucgr.K03278, Eucgr.K03279, Eucgr.K03282, Eucgr.K03302, Eucgr.K03305, Eucgr.K03306, Eucgr.K03307, Eucgr.K03312, Eucgr.K03316, Eucgr.K03321, Eucgr.K03323, Eucgr.K03328, Eucgr.K03333, Eucgr.K03338, Eucgr.K03339, Eucgr.K03340,
Eucgr.K03345, Eucgr.K03362, Eucgr.K03364, Eucgr.K03365, Eucgr.K03366, Eucgr.K03371, Eucgr.K03374, Eucgr.K03379, Eucgr.K03385, Eucgr.K03393, Eucgr.K03404, Eucgr.K03405, Eucgr.K03408, Eucgr.K03411, Eucgr.K03414, Eucgr.K03419, Eucgr.K03421, Eucgr.K03429, Eucgr.K03430, Eucgr.K03438, Eucgr.K03439, Eucgr.K03449, Eucgr.K03451, Eucgr.K03452, Eucgr.K03459,
Eucgr.K03460, Eucgr.K03462, Eucgr.K03466, Eucgr.K03467, Eucgr.K03471, Eucgr.K03474, Eucgr.K03475, Eucgr.K03476, Eucgr.K03480, Eucgr.K03483, Eucgr.K03486, Eucgr.K03487, Eucgr.K03488, Eucgr.K03490, Eucgr.K03492, Eucgr.K03494, Eucgr.K03505, Eucgr.K03509, Eucgr.K03512, Eucgr.K03513, Eucgr.K03514, Eucgr.K03517, Eucgr.K03519, Eucgr.K03521, Eucgr.K03533,
Eucgr.K03542, Eucgr.K03544, Eucgr.K03550, Eucgr.K03551, Eucgr.K03553, Eucgr.K03554, Eucgr.K03556, Eucgr.K03558, Eucgr.K03559, Eucgr.K03567, Eucgr.K03568, Eucgr.K03570, Eucgr.K03571, Eucgr.K03574, Eucgr.K03579, Eucgr.K03582, Eucgr.K03587, Eucgr.K03588, Eucgr.K03592, Eucgr.K03597, Eucgr.K03605, Eucgr.L00001, Eucgr.L00003, Eucgr.L00005, Eucgr.L00009,
Eucgr.L00010, Eucgr.L00011, Eucgr.L00012, Eucgr.L00013, Eucgr.L00015, Eucgr.L00023, Eucgr.L00026, Eucgr.L00038, Eucgr.L00039, Eucgr.L00043, Eucgr.L00044, Eucgr.L00048, Eucgr.L00066, Eucgr.L00070, Eucgr.L00073, Eucgr.L00080, Eucgr.L00091, Eucgr.L00092, Eucgr.L00103, Eucgr.L00111, Eucgr.L00118, Eucgr.L00121, Eucgr.L00123, Eucgr.L00132, Eucgr.L00133,
Eucgr.L00135, Eucgr.L00145, Eucgr.L00146, Eucgr.L00151, Eucgr.L00152, Eucgr.L00160, Eucgr.L00166, Eucgr.L00168, Eucgr.L00170, Eucgr.L00182, Eucgr.L00192, Eucgr.L00200, Eucgr.L00213, Eucgr.L00229, Eucgr.L00252, Eucgr.L00253, Eucgr.L00258, Eucgr.L00259, Eucgr.L00261, Eucgr.L00270, Eucgr.L00282, Eucgr.L00307, Eucgr.L00343, Eucgr.L00344, Eucgr.L00345,
Eucgr.L00350, Eucgr.L00353, Eucgr.L00360, Eucgr.L00378, Eucgr.L00383, Eucgr.L00388, Eucgr.L00395, Eucgr.L00403, Eucgr.L00405, Eucgr.L00418, Eucgr.L00425, Eucgr.L00436, Eucgr.L00462, Eucgr.L00492, Eucgr.L00499, Eucgr.L00500, Eucgr.L00506, Eucgr.L00512, Eucgr.L00515, Eucgr.L00517, Eucgr.L00544, Eucgr.L00545, Eucgr.L00548, Eucgr.L00550, Eucgr.L00558,
Eucgr.L00584, Eucgr.L00586, Eucgr.L00588, Eucgr.L00610, Eucgr.L00613, Eucgr.L00614, Eucgr.L00617, Eucgr.L00618, Eucgr.L00621, Eucgr.L00628, Eucgr.L00631, Eucgr.L00634, Eucgr.L00635, Eucgr.L00636, Eucgr.L00659, Eucgr.L00665, Eucgr.L00668, Eucgr.L00710, Eucgr.L00711, Eucgr.L00712, Eucgr.L00716, Eucgr.L00725, Eucgr.L00732, Eucgr.L00738, Eucgr.L00742,
Eucgr.L00743, Eucgr.L00750, Eucgr.L00755, Eucgr.L00763, Eucgr.L00775, Eucgr.L00777, Eucgr.L00778, Eucgr.L00781, Eucgr.L00783, Eucgr.L00788, Eucgr.L00790, Eucgr.L00794, Eucgr.L00798, Eucgr.L00800, Eucgr.L00808, Eucgr.L00810, Eucgr.L00813, Eucgr.L00821, Eucgr.L00833, Eucgr.L00835, Eucgr.L00840, Eucgr.L00851, Eucgr.L00875, Eucgr.L00878, Eucgr.L00881,
Eucgr.L00890, Eucgr.L00893, Eucgr.L00906, Eucgr.L00909, Eucgr.L00923, Eucgr.L00925, Eucgr.L00930, Eucgr.L00944, Eucgr.L00947, Eucgr.L00951, Eucgr.L00953, Eucgr.L00962, Eucgr.L00970, Eucgr.L00987, Eucgr.L00997, Eucgr.L00998, Eucgr.L01003, Eucgr.L01006, Eucgr.L01010, Eucgr.L01018, Eucgr.L01040, Eucgr.L01053, Eucgr.L01064, Eucgr.L01065, Eucgr.L01084,
Eucgr.L01085, Eucgr.L01088, Eucgr.L01103, Eucgr.L01119, Eucgr.L01126, Eucgr.L01145, Eucgr.L01146, Eucgr.L01149, Eucgr.L01175, Eucgr.L01178, Eucgr.L01183, Eucgr.L01189, Eucgr.L01191, Eucgr.L01201, Eucgr.L01202, Eucgr.L01231, Eucgr.L01232, Eucgr.L01233, Eucgr.L01251, Eucgr.L01254, Eucgr.L01256, Eucgr.L01285, Eucgr.L01287, Eucgr.L01292, Eucgr.L01293,
Eucgr.L01306, Eucgr.L01308, Eucgr.L01331, Eucgr.L01337, Eucgr.L01341, Eucgr.L01343, Eucgr.L01348, Eucgr.L01349, Eucgr.L01354, Eucgr.L01356, Eucgr.L01361, Eucgr.L01363, Eucgr.L01366, Eucgr.L01369, Eucgr.L01372, Eucgr.L01375, Eucgr.L01379, Eucgr.L01381, Eucgr.L01384, Eucgr.L01393, Eucgr.L01395, Eucgr.L01397, Eucgr.L01398, Eucgr.L01400, Eucgr.L01409,
Eucgr.L01410, Eucgr.L01413, Eucgr.L01419, Eucgr.L01420, Eucgr.L01427, Eucgr.L01430, Eucgr.L01431, Eucgr.L01433, Eucgr.L01435, Eucgr.L01439, Eucgr.L01443, Eucgr.L01450, Eucgr.L01480, Eucgr.L01501, Eucgr.L01508, Eucgr.L01520, Eucgr.L01522, Eucgr.L01525, Eucgr.L01526, Eucgr.L01528, Eucgr.L01540, Eucgr.L01541, Eucgr.L01549, Eucgr.L01550, Eucgr.L01552,
Eucgr.L01558, Eucgr.L01569, Eucgr.L01575, Eucgr.L01585, Eucgr.L01589, Eucgr.L01597, Eucgr.L01598, Eucgr.L01604, Eucgr.L01606, Eucgr.L01624, Eucgr.L01632, Eucgr.L01633, Eucgr.L01634, Eucgr.L01635, Eucgr.L01638, Eucgr.L01642, Eucgr.L01645, Eucgr.L01652, Eucgr.L01656, Eucgr.L01660, Eucgr.L01675, Eucgr.L01682, Eucgr.L01696, Eucgr.L01705, Eucgr.L01707,
Eucgr.L01714, Eucgr.L01730, Eucgr.L01748, Eucgr.L01750, Eucgr.L01752, Eucgr.L01756, Eucgr.L01776, Eucgr.L01780, Eucgr.L01783, Eucgr.L01792, Eucgr.L01793, Eucgr.L01795, Eucgr.L01815, Eucgr.L01821, Eucgr.L01837, Eucgr.L01846, Eucgr.L01849, Eucgr.L01852, Eucgr.L01857, Eucgr.L01859, Eucgr.L01871, Eucgr.L01872, Eucgr.L01878, Eucgr.L01879, Eucgr.L01881,
Eucgr.L01882, Eucgr.L01885, Eucgr.L01887, Eucgr.L01899, Eucgr.L01911, Eucgr.L01912, Eucgr.L01932, Eucgr.L01937, Eucgr.L01947, Eucgr.L01956, Eucgr.L01958, Eucgr.L01968, Eucgr.L01970, Eucgr.L01972, Eucgr.L01973, Eucgr.L01974, Eucgr.L01977, Eucgr.L01981, Eucgr.L01982, Eucgr.L01987, Eucgr.L01991, Eucgr.L01992, Eucgr.L01994, Eucgr.L01995, Eucgr.L01996,
Eucgr.L02014, Eucgr.L02021, Eucgr.L02028, Eucgr.L02031, Eucgr.L02053, Eucgr.L02054, Eucgr.L02063, Eucgr.L02064, Eucgr.L02072, Eucgr.L02074, Eucgr.L02078, Eucgr.L02080, Eucgr.L02086, Eucgr.L02087, Eucgr.L02108, Eucgr.L02126, Eucgr.L02142, Eucgr.L02170, Eucgr.L02178, Eucgr.L02186, Eucgr.L02187, Eucgr.L02212, Eucgr.L02218, Eucgr.L02229, Eucgr.L02230,
Eucgr.L02252, Eucgr.L02269, Eucgr.L02278, Eucgr.L02283, Eucgr.L02289, Eucgr.L02292, Eucgr.L02298, Eucgr.L02300, Eucgr.L02302, Eucgr.L02314, Eucgr.L02316, Eucgr.L02320, Eucgr.L02322, Eucgr.L02330, Eucgr.L02337, Eucgr.L02340, Eucgr.L02342, Eucgr.L02352, Eucgr.L02354, Eucgr.L02357, Eucgr.L02360, Eucgr.L02362, Eucgr.L02369, Eucgr.L02373, Eucgr.L02381,
Eucgr.L02387, Eucgr.L02396, Eucgr.L02398, Eucgr.L02401, Eucgr.L02411, Eucgr.L02417, Eucgr.L02419, Eucgr.L02451, Eucgr.L02454, Eucgr.L02471, Eucgr.L02479, Eucgr.L02492, Eucgr.L02493, Eucgr.L02499, Eucgr.L02505, Eucgr.L02512, Eucgr.L02525, Eucgr.L02527, Eucgr.L02548, Eucgr.L02550, Eucgr.L02556, Eucgr.L02565, Eucgr.L02570, Eucgr.L02572, Eucgr.L02595,
Eucgr.L02601, Eucgr.L02618, Eucgr.L02620, Eucgr.L02628, Eucgr.L02632, Eucgr.L02666, Eucgr.L02667, Eucgr.L02668, Eucgr.L02675, Eucgr.L02679, Eucgr.L02703, Eucgr.L02712, Eucgr.L02718, Eucgr.L02719, Eucgr.L02727, Eucgr.L02756, Eucgr.L02760, Eucgr.L02761, Eucgr.L02763, Eucgr.L02767, Eucgr.L02776, Eucgr.L02794, Eucgr.L02813, Eucgr.L02820, Eucgr.L02824,
Eucgr.L02833, Eucgr.L02838, Eucgr.L02839, Eucgr.L02863, Eucgr.L02875, Eucgr.L02878, Eucgr.L02879, Eucgr.L02880, Eucgr.L02883, Eucgr.L02884, Eucgr.L02885, Eucgr.L02894, Eucgr.L02900, Eucgr.L02912, Eucgr.L02922, Eucgr.L02927, Eucgr.L02934, Eucgr.L02938, Eucgr.L02948, Eucgr.L02949, Eucgr.L02951, Eucgr.L02977, Eucgr.L02989, Eucgr.L02991, Eucgr.L02994,
Eucgr.L03019, Eucgr.L03023, Eucgr.L03047, Eucgr.L03056, Eucgr.L03059, Eucgr.L03075, Eucgr.L03089, Eucgr.L03092, Eucgr.L03123, Eucgr.L03131, Eucgr.L03142, Eucgr.L03144, Eucgr.L03147, Eucgr.L03170, Eucgr.L03188, Eucgr.L03194, Eucgr.L03197, Eucgr.L03199, Eucgr.L03201, Eucgr.L03204, Eucgr.L03216, Eucgr.L03220, Eucgr.L03234, Eucgr.L03237, Eucgr.L03246,
Eucgr.L03253, Eucgr.L03266, Eucgr.L03267, Eucgr.L03273, Eucgr.L03281, Eucgr.L03288, Eucgr.L03294, Eucgr.L03296, Eucgr.L03298, Eucgr.L03316, Eucgr.L03323, Eucgr.L03324, Eucgr.L03333, Eucgr.L03336, Eucgr.L03339, Eucgr.L03342, Eucgr.L03370, Eucgr.L03379, Eucgr.L03380, Eucgr.L03383, Eucgr.L03390, Eucgr.L03397, Eucgr.L03421, Eucgr.L03429, Eucgr.L03437,
Eucgr.L03438, Eucgr.L03454, Eucgr.L03473, Eucgr.L03477, Eucgr.L03478, Eucgr.L03484, Eucgr.L03491, Eucgr.L03512, Eucgr.L03519, Eucgr.L03520, Eucgr.L03533, Eucgr.L03534, Eucgr.L03546, Eucgr.L03551, Eucgr.L03565, Eucgr.L03585, Eucgr.L03587, Eucgr.L03599, Eucgr.L03603, Eucgr.L03605, Eucgr.L03606, Eucgr.L03611, Eucgr.L03657, Eucgr.L03660, Eucgr.L03663,
Eucgr.L03665, Eucgr.L03677, Eucgr.L03691, Eucgr.L03693, Eucgr.L03707, Eucgr.L03711, Eucgr.L03738, Eucgr.L03743
